Caprolactam degradation - Actinobacteria bacterium
KEGG pathway abai00930
Organism: Actinobacteria bacterium (Prokaryotes > Bacteria > Actinomycetota > unclassified Actinomycetes)
Projected from a reference pathway through KEGG orthologs, so not all of it need apply to this organism.
Only part of this genome's gene assignments is listed here.
Class: Metabolism > Xenobiotics biodegradation and metabolism

Reactions:
epsilon-Caprolactone => 6-Hydroxyhexanoic acid. epsilon-Caprolactone + H2O <=> 6-Hydroxyhexanoic acid (R03751, EC 3.1.1.17). Catalysed by gluconolactonase: IMCC26256_11738.
5-Carboxy-2-pentenoyl-CoA => (3S)-3-Hydroxyadipyl-CoA. 5-Carboxy-2-pentenoyl-CoA + H2O <=> (3S)-3-Hydroxyadipyl-CoA (R06942, EC 4.2.1.17). Catalysed by enoyl-CoA hydratase: IMCC26256_111599, IMCC26256_11405.
